Tetrahydrofolate biosynthesis in Flavobacterium amnicola

Class: Cofactor biosynthesis. Proteins placed by automatic annotation (unreviewed entries).

Sub-pathway: 2-amino-4-hydroxy-6-hydroxymethyl-7,8-dihydropteridine diphosphate from 7,8-dihydroneopterin triphosphate
Step 3 of 4: dihydroneopterin aldolase (EC 4.1.2.25). Genes: folB (EQG63_03240, A0A4Q1K502)
  7,8-dihydroneopterin = 6-hydroxymethyl-7,8-dihydropterin + glycolaldehyde [RHEA:10540]

Sub-pathway: 5,6,7,8-tetrahydrofolate from 7,8-dihydrofolate
Step 1 of 1: dihydrofolate reductase (EC 1.5.1.3). Genes: EQG63_01695 (A0A4Q1K517)
  (6S)-5,6,7,8-tetrahydrofolate + NADP(+) = 7,8-dihydrofolate + NADPH + H(+) [RHEA:15009]

Not placed at a step:
Other members. Genes: folK (EQG63_04665, A0A4Q1K5N9)
